A KEGG organism pathway
Organism: Candidatus Woesebacteria bacterium GW2011_GWF1_31_35 (Prokaryotes > Bacteria > Bacteria incertae sedis > Bacteria candidate phyla)
Projected from a reference pathway through KEGG orthologs, so not all of it need apply to this organism.

## Reactions
* L-Tyrosine => L-Tyrosyl-tRNA(Tyr). ATP + L-Tyrosine + tRNA(Tyr) <=> AMP + Diphosphate + L-Tyrosyl-tRNA(Tyr) (R02918, EC 6.1.1.1). Catalysed by tyrosyl-tRNA synthetase: UR17_C0001G0694.
* L-Alanine => L-Alanyl-tRNA. ATP + L-Alanine + tRNA(Ala) <=> AMP + Diphosphate + L-Alanyl-tRNA (R03038, EC 6.1.1.7). Catalysed by alanyl-tRNA synthetase: UR17_C0001G0207.
* L-Arginine => L-Arginyl-tRNA(Arg). ATP + L-Arginine + tRNA(Arg) <=> AMP + Diphosphate + L-Arginyl-tRNA(Arg) (R03646, EC 6.1.1.19). Catalysed by arginyl-tRNA synthetase: UR17_C0001G0483.
* L-Asparaginyl-tRNA(Asn) => L-Aspartyl-tRNA(Asn). L-Asparaginyl-tRNA(Asn) + L-Glutamate + Orthophosphate + ADP <=> L-Aspartyl-tRNA(Asn) + L-Glutamine + ATP + H2O (R04212, EC 6.3.5.6). Catalysed by aspartyl-tRNA(Asn)/glutamyl-tRNA(Gln) amidotransferase subunit A: gatA (UR17_C0001G0814); aspartyl-tRNA(Asn)/glutamyl-tRNA(Gln) amidotransferase subunit B: UR17_C0001G0813; aspartyl-tRNA(Asn)/glutamyl-tRNA(Gln) amidotransferase subunit C: UR17_C0001G0815.
* L-Cysteine => L-Cysteinyl-tRNA(Cys). ATP + L-Cysteine + tRNA(Cys) <=> AMP + Diphosphate + L-Cysteinyl-tRNA(Cys) (R03650, EC 6.1.1.16). Catalysed by cysteinyl-tRNA synthetase: UR17_C0001G0597.
* Glutaminyl-tRNA => L-Glutamyl-tRNA(Gln). Glutaminyl-tRNA + L-Glutamate + Orthophosphate + ADP <=> L-Glutamyl-tRNA(Gln) + L-Glutamine + ATP + H2O (R03905, EC 6.3.5.7). Catalysed by aspartyl-tRNA(Asn)/glutamyl-tRNA(Gln) amidotransferase subunit A: gatA; aspartyl-tRNA(Asn)/glutamyl-tRNA(Gln) amidotransferase subunit B: UR17_C0001G0813; aspartyl-tRNA(Asn)/glutamyl-tRNA(Gln) amidotransferase subunit C: UR17_C0001G0815.
* Glycine => Glycyl-tRNA(Gly). ATP + Glycine + tRNA(Gly) <=> AMP + Diphosphate + Glycyl-tRNA(Gly) (R03654, EC 6.1.1.14). Catalysed by glycyl-tRNA synthetase: UR17_C0001G0891.
* L-Histidine => L-Histidyl-tRNA(His). ATP + L-Histidine + tRNA(His) <=> AMP + Diphosphate + L-Histidyl-tRNA(His) (R03655, EC 6.1.1.21). Catalysed by histidyl-tRNA synthetase: hisS (UR17_C0001G0627).
* L-Isoleucine => L-Isoleucyl-tRNA(Ile). ATP + L-Isoleucine + tRNA(Ile) <=> AMP + Diphosphate + L-Isoleucyl-tRNA(Ile) (R03656, EC 6.1.1.5). Catalysed by isoleucyl-tRNA synthetase: UR17_C0001G0866.
* L-Leucine => L-Leucyl-tRNA. ATP + L-Leucine + tRNA(Leu) <=> AMP + Diphosphate + L-Leucyl-tRNA (R03657, EC 6.1.1.4). Catalysed by leucyl-tRNA synthetase: UR17_C0001G0478.
* L-Lysine => L-Lysyl-tRNA. ATP + L-Lysine + tRNA(Lys) <=> AMP + Diphosphate + L-Lysyl-tRNA (R03658, EC 6.1.1.6). Catalysed by lysyl-tRNA synthetase, class II: lysS (UR17_C0001G0087).
* L-Methionine => L-Methionyl-tRNA. ATP + L-Methionine + tRNA(Met) <=> AMP + Diphosphate + L-Methionyl-tRNA (R03659, EC 6.1.1.10). Catalysed by methionyl-tRNA synthetase: UR17_C0001G0252.
* L-Methionyl-tRNA + 10-Formyltetrahydrofolate <=> Tetrahydrofolate + N-Formylmethionyl-tRNA (R03940, EC 2.1.2.9). Catalysed by methionyl-tRNA formyltransferase: UR17_C0001G0564.
* L-Phenylalanine => L-Phenylalanyl-tRNA(Phe). ATP + L-Phenylalanine + tRNA(Phe) <=> AMP + Diphosphate + L-Phenylalanyl-tRNA(Phe) (R03660, EC 6.1.1.20). Catalysed by phenylalanyl-tRNA synthetase alpha chain: UR17_C0001G0698; phenylalanyl-tRNA synthetase beta chain: pheT (UR17_C0001G0697).
* L-Proline => L-Prolyl-tRNA(Pro). ATP + L-Proline + tRNA(Pro) <=> AMP + Diphosphate + L-Prolyl-tRNA(Pro) (R03661, EC 6.1.1.15). Catalysed by prolyl-tRNA synthetase: proS (UR17_C0001G0588).
* L-Serine => L-Seryl-tRNA(Ser). ATP + L-Serine + tRNA(Ser) <=> AMP + Diphosphate + L-Seryl-tRNA(Ser) (R03662, EC 6.1.1.11). Catalysed by seryl-tRNA synthetase: serS (UR17_C0001G0084).
* L-Threonine => L-Threonyl-tRNA(Thr). ATP + L-Threonine + tRNA(Thr) <=> AMP + Diphosphate + L-Threonyl-tRNA(Thr) (R03663, EC 6.1.1.3). Catalysed by threonyl-tRNA synthetase: thrS (UR17_C0001G0702).
* L-Tryptophan => L-Tryptophanyl-tRNA(Trp). ATP + L-Tryptophan + tRNA(Trp) <=> AMP + Diphosphate + L-Tryptophanyl-tRNA(Trp) (R03664, EC 6.1.1.2). Catalysed by tryptophanyl-tRNA synthetase: UR17_C0001G0384.
* L-Valine => L-Valyl-tRNA(Val). ATP + L-Valine + tRNA(Val) <=> AMP + Diphosphate + L-Valyl-tRNA(Val) (R03665, EC 6.1.1.9). Catalysed by valyl-tRNA synthetase: valS (UR17_C0001G0277).
* L-Aspartate => L-Aspartyl-tRNA(Asp). tRNA(Asp) + L-Aspartate + ATP <=> L-Aspartyl-tRNA(Asp) + Diphosphate + AMP (R05577, EC 6.1.1.12). Catalysed by aspartyl-tRNA synthetase: aspS (UR17_C0001G0133).
* L-Glutamate => L-Glutamyl-tRNA(Glu). tRNA(Glu) + L-Glutamate + ATP <=> L-Glutamyl-tRNA(Glu) + Diphosphate + AMP (R05578, EC 6.1.1.17). Catalysed by glutamyl-tRNA synthetase: gltX (UR17_C0001G0130).
* L-Serine => L-Seryl-tRNA(Sec). ATP + L-Serine + tRNA(Sec) <=> AMP + Diphosphate + L-Seryl-tRNA(Sec) (R08218, EC 6.1.1.11). Catalysed by seryl-tRNA synthetase: serS.

## Other genes on the map
* UR17_C0001G0448: tRNA-Ala [K14218]
* UR17_C0001G0429: tRNA-Gln [K14223]
* UR17_C0001G0383: tRNA-Met [K14230]

## Compounds on the reference map, across all species
L-Glutamate; Glycine; L-Alanine; L-Lysine; L-Aspartate; L-Arginine; L-Glutamine; L-Serine; L-Methionine; L-Tryptophan; L-Phenylalanine; L-Tyrosine; L-Cysteine; Tetrahydrofolate; L-Leucine; L-Histidine; L-Proline; L-Asparagine; L-Valine; L-Threonine; 10-Formyltetrahydrofolate; L-Isoleucine; L-Alanyl-tRNA; O-Phospho-L-serine; L-Lysyl-tRNA; L-Leucyl-tRNA; L-Arginyl-tRNA(Arg); Glutaminyl-tRNA; Glycyl-tRNA(Gly); L-Methionyl-tRNA; L-Seryl-tRNA(Ser); L-Valyl-tRNA(Val); L-Prolyl-tRNA(Pro); L-Tyrosyl-tRNA(Tyr); L-Aspartyl-tRNA(Asp); L-Glutamyl-tRNA(Glu); L-Histidyl-tRNA(His); L-Threonyl-tRNA(Thr); L-Cysteinyl-tRNA(Cys); L-Isoleucyl-tRNA(Ile); N-Formylmethionyl-tRNA; L-Asparaginyl-tRNA(Asn); L-Phenylalanyl-tRNA(Phe); L-Tryptophanyl-tRNA(Trp); L-Glutamyl-tRNA(Gln); L-Aspartyl-tRNA(Asn); L-Seryl-tRNA(Sec); L-Selenocysteinyl-tRNA(Sec); L-Pyrrolysine; O-Phosphoseryl-tRNA(Sec); O-Phosphoseryl-tRNA(Cys); L-Pyrrolysyl-tRNA(Pyl)

Name of this pathway: Aminoacyl-tRNA biosynthesis - Candidatus Woesebacteria bacterium GW2011_GWF1_31_35
KEGG pathway wba00970
Class: Genetic Information Processing > Translation

## Related pathways
* Alanine, aspartate and glutamate metabolism; Glycine, serine and threonine metabolism; Lysine biosynthesis
